Pathway: Steroid biosynthesis - Flavisolibacter tropicus
KEGG pathway fla00100
Organism: Flavisolibacter tropicus (Prokaryotes > Bacteria > Bacteroidota > Flavisolibacter)
The steps and any description are KEGG's general ones. This genome's genes are matched to them by orthology.
Class: Metabolism > Lipid metabolism

## Reactions
  Delta7-Avenasterol => 5-Dehydroavenasterol. Delta7-Avenasterol + 2 Ferrocytochrome b5 + Oxygen + 2 H+ <=> 5-Dehydroavenasterol + 2 Ferricytochrome b5 + 2 H2O (R07486, EC 1.14.19.20). Catalysed by Delta7-sterol 5-desaturase: SY85_15460, SY85_21715.
  Episterol => 5-Dehydroepisterol. Episterol + 2 Ferrocytochrome b5 + Oxygen + 2 H+ <=> 5-Dehydroepisterol + 2 Ferricytochrome b5 + 2 H2O (R07491, EC 1.14.19.20). Catalysed by Delta7-sterol 5-desaturase: SY85_15460, SY85_21715.
  Lathosterol => 7-Dehydrocholesterol. Lathosterol + 2 Ferrocytochrome b5 + Oxygen + 2 H+ <=> 7-Dehydrocholesterol + 2 Ferricytochrome b5 + 2 H2O (R07215, EC 1.14.19.20). Catalysed by Delta7-sterol 5-desaturase: SY85_15460, SY85_21715.
  Episterol => 5,7,24(28)-Ergostatrienol. Episterol + 2 Ferrocytochrome b5 + Oxygen + 2 H+ <=> 5,7,24(28)-Ergostatrienol + 2 Ferricytochrome b5 + 2 H2O (R07505). Catalysed by Delta7-sterol 5-desaturase: SY85_15460, SY85_21715.
